A KEGG organism pathway
Organism: Thermotoga sp. RQ2 (Prokaryotes > Bacteria > Thermotogota > Thermotoga)
Projected from a reference pathway through KEGG orthologs, so not all of it need apply to this organism.

[Reactions]
* Malonyl-CoA + Acyl-carrier protein => Malonyl-[acyl-carrier protein]. Malonyl-CoA + Acyl-carrier protein <=> CoA + Malonyl-[acyl-carrier protein] (R01626, EC 2.3.1.39). Catalysed by [acyl-carrier-protein] S-malonyltransferase: TRQ2_0128.
* Apo-[acyl-carrier protein] => Acyl-carrier protein. CoA + Apo-[acyl-carrier protein] <=> Adenosine 3',5'-bisphosphate + Acyl-carrier protein (R01625, EC 2.7.8.7). Catalysed by holo-[acyl-carrier protein] synthase: TRQ2_0236.

[Other genes on the map]
* TRQ2_0267: acyl carrier protein [K02078]
* TRQ2_0773: phosphopantetheine-binding [K02078]

The pathway described above: Mycolic acid biosynthesis - Thermotoga sp. RQ2
KEGG pathway trq00074
Class: Metabolism > Lipid metabolism
